One subsystem of EMBL GEMs Aquimarina latercula DSM 2041, a genome-scale metabolic model of Aquimarina latercula DSM 2041: 3 reactions and 2 genes.
The model file names no subsystems; reactions are grouped by the subsystem or pathway that their identifiers have in BiGG, VMH, KEGG or MetaCyc, so a group may be only a fragment of its pathway.

1. Choline dehydrogenase, EC 1.1.1.1
   Choline + Nicotinamide adenine dinucleotide → Betaine aldehyde + H+ + Nicotinamide adenine dinucleotide - reduced  (cytosol)

2. D amino acid oxidase, EC 1.4.3.3
   D-Alanine + H2O + O2 → Hydrogen peroxide + Ammonium + Pyruvate  (cytosol)
   Genes: WP_027395014.1

3. G glutamyltransferase, EC 2.3.2.2
   L-Alanine + Reduced glutathione → Cys-Gly + 5 L Glutamyl L alanine  (cytosol)
   Genes: WP_027393989.1

Subsystem: Other Amino Acid Metabolism